# Protein biosynthesis > organelle machinery

Organism: Actinidia chinensis
Source: MapMan bin assignment (PLAZA 5.0)

Protein biosynthesis > organelle machinery > mitochondrial ribosome (51):
Actinidia00785, Actinidia01261, Actinidia03015, Actinidia03500, Actinidia03640, Actinidia03956, Actinidia05917, Actinidia06650, Actinidia06665, Actinidia08664, Actinidia08788, Actinidia09314, Actinidia11225, Actinidia13302, Actinidia13417, Actinidia13485, Actinidia16099, Actinidia18230, Actinidia18404, Actinidia18507, Actinidia19087, Actinidia19220, Actinidia19323, Actinidia19714, Actinidia22115,
Actinidia25443, Actinidia26430, Actinidia26756, Actinidia27036, Actinidia28748, Actinidia28864, Actinidia29350, Actinidia29438, Actinidia29908, Actinidia29985, Actinidia34142, Actinidia34231, Actinidia34925, Actinidia34926, Actinidia34948, Actinidia35047, Actinidia35549, Actinidia36194, Actinidia36788, Actinidia37765, Actinidia37787, Actinidia38237, Actinidia38453, Actinidia38537, Actinidia39462,
Actinidia40477

Protein biosynthesis > organelle machinery > plastidial ribosome (65):
Actinidia00754, Actinidia03015, Actinidia03500, Actinidia03511, Actinidia04188, Actinidia04437, Actinidia04610, Actinidia05019, Actinidia05024, Actinidia05489, Actinidia05917, Actinidia06039, Actinidia06560, Actinidia07187, Actinidia08698, Actinidia09712, Actinidia10699, Actinidia11641, Actinidia12600, Actinidia16560, Actinidia16637, Actinidia18482, Actinidia19422, Actinidia19594, Actinidia20008,
Actinidia20476, Actinidia20701, Actinidia20827, Actinidia21099, Actinidia21670, Actinidia21680, Actinidia22183, Actinidia22227, Actinidia24149, Actinidia24546, Actinidia24878, Actinidia26429, Actinidia26816, Actinidia28282, Actinidia29419, Actinidia29438, Actinidia29691, Actinidia30418, Actinidia31582, Actinidia31689, Actinidia31727, Actinidia31900, Actinidia32325, Actinidia33011, Actinidia33300,
Actinidia34269, Actinidia34449, Actinidia35240, Actinidia35309, Actinidia35570, Actinidia35752, Actinidia35808, Actinidia35901, Actinidia36194, Actinidia36314, Actinidia36788, Actinidia37023, Actinidia37997, Actinidia38237, Actinidia38660

Protein biosynthesis > organelle machinery > translation initiation (11):
Actinidia07331, Actinidia12334, Actinidia20593, Actinidia21468, Actinidia21470, Actinidia26698, Actinidia32035, Actinidia35185, Actinidia38313, Actinidia39159, Actinidia39161

Protein biosynthesis > organelle machinery > translation elongation (15):
- Actinidia00079
- Actinidia00728
- Actinidia05179
- Actinidia08962
- Actinidia08967
- Actinidia09435
- Actinidia12665
- Actinidia16244
- Actinidia19364
- Actinidia20401
- Actinidia20792
- Actinidia24315
- Actinidia32567
- Actinidia33491
- Actinidia35189

Protein biosynthesis > organelle machinery > translation termination (10):
- Actinidia30890
- Actinidia04350
- Actinidia21116
- Actinidia24897
- Actinidia31345
- Actinidia00684
- Actinidia31995
- Actinidia38212
- Actinidia16856
- Actinidia38144

Protein biosynthesis > organelle machinery > peptide deformylation (3):
Actinidia01762, Actinidia06012, Actinidia15789

Identifier: 17.7
Parent bin: Protein biosynthesis
Child terms with annotated genes: Protein biosynthesis > organelle machinery > mitochondrial ribosome (51); Protein biosynthesis > organelle machinery > plastidial ribosome (65); Protein biosynthesis > organelle machinery > translation initiation (11); Protein biosynthesis > organelle machinery > translation elongation (15); Protein biosynthesis > organelle machinery > translation termination (10); Protein biosynthesis > organelle machinery > peptide deformylation (3)
